Purine nucleoside salvage in Cutibacterium avidum ATCC 25577

Class: Purine metabolism. Proteins placed by automatic annotation (unreviewed entries).

Member: purine-nucleoside phosphorylase (EC 2.4.2.1). Genes: deoD (HMPREF9153_0328, G4CUX1)
  a purine 2'-deoxy-D-ribonucleoside + phosphate = a purine nucleobase + 2-deoxy-alpha-D-ribose 1-phosphate [RHEA:36431]
